# Protein modification > S-nitrosylation

Organism: Physcomitrium patens
Source: MapMan bin assignment (PLAZA 5.0)

Protein modification > S-nitrosylation > S-nitrosoglutathione reductase (GSNOR) (2):
LOC112290780, LOC112294548

Identifier: 18.7
Parent bin: Protein modification
Child terms with annotated genes: Protein modification > S-nitrosylation > S-nitrosoglutathione reductase (GSNOR) (2)
